Organism: Salvia bowleyana
Source: MapMan bin assignment (PLAZA 5.0)

Genes assigned to this bin (1):
- SalBow6G3374

MapMan bin: Cell cycle organisation > mitosis and meiosis > meiotic recombination > meiotic crossover > FANCM-MHF DNA remodeling complex > component MHF2
Identifier: 13.3.5.5.4.3
Parent bin: Cell cycle organisation > mitosis and meiosis > meiotic recombination > meiotic crossover > FANCM-MHF DNA remodeling complex
